Metabolic network rhea_KLEP7 of Klebsiella pneumoniae subsp. pneumoniae (strain ATCC 700721 / MGH 78578): one group of reactions.

- 4-hydroxy-tetrahydrodipicolinate reductase: (2S,4S)-4-hydroxy-2,3,4,5-tetrahydrodipicolinate + NADH + H(+) <=> NAD(+) + (S)-2,3,4,5-tetrahydrodipicolinate + H2O [generic compartment 1]. Genes: KPN78578_00380
- 4-hydroxy-tetrahydrodipicolinate reductase: (2S,4S)-4-hydroxy-2,3,4,5-tetrahydrodipicolinate + NADPH + H(+) <=> NADP(+) + (S)-2,3,4,5-tetrahydrodipicolinate + H2O [generic compartment 1]. Genes: KPN78578_00380
- 4-hydroxy-3-methylbut-2-enyl diphosphate reductase: 2 oxidized [2Fe-2S]-[ferredoxin] + isopentenyl diphosphate + H2O <=> 2 reduced [2Fe-2S]-[ferredoxin] + (2E)-4-hydroxy-3-methylbut-2-enyl diphosphate [generic compartment 1]. Genes: KPN78578_00230
- 4-hydroxy-3-methylbut-2-enyl diphosphate reductase: 2 oxidized [2Fe-2S]-[ferredoxin] + dimethylallyl diphosphate + H2O <=> 2 reduced [2Fe-2S]-[ferredoxin] + (2E)-4-hydroxy-3-methylbut-2-enyl diphosphate [generic compartment 1]. Genes: KPN78578_00230
- (E)-4-hydroxy-3-methylbut-2-enyl-diphosphate synthase (flavodoxin): reduced [flavodoxin] + 2-C-methyl-D-erythritol 2,4-cyclic diphosphate <=> oxidized [flavodoxin] + (2E)-4-hydroxy-3-methylbut-2-enyl diphosphate + H2O [generic compartment 1]. Genes: KPN78578_27940

Group: Oxidoreductases: acting on CH or CH2 groups (EC 1.17)
